Organism: Kangiella koreensis DSM 16069. Proteins placed by automatic annotation (unreviewed entries).

Member: anhydro-N-acetylmuramic acid kinase (EC 2.7.1.170). Genes: anmK (Kkor_0411, C7R849)
  1,6-anhydro-N-acetyl-beta-muramate + ATP + H2O = N-acetyl-D-muramate 6-phosphate + ADP + H(+) [RHEA:24952]
Member: UDP-N-acetylmuramate L-alanyl-gamma-D-glutamyl-meso-2,6-diaminoheptanedioate ligase (EC 6.3.2.45). Genes: mpl (Kkor_0602, C7R9D1)
  UDP-N-acetyl-alpha-D-muramate + L-alanyl-gamma-D-glutamyl-meso-2,6-diaminopimelate + ATP = UDP-N-acetyl-alpha-D-muramoyl-L-alanyl-gamma-D-glutamyl-meso-2,6-diaminopimelate + ADP + phosphate + H(+) [RHEA:29563]
Other members. Genes: nagZ (Kkor_1387, C7RC08)

Pathway: peptidoglycan recycling (cell wall biogenesis) in Kangiella koreensis DSM 16069.
